Aminobenzoate degradation - Neisseria brasiliensis
KEGG pathway nbl00627
Organism: Neisseria brasiliensis (Prokaryotes > Bacteria > Betaproteobacteria > Neisseria)
Genes are placed on KEGG's reference pathway by orthology. The organism may not use every step.
Class: Metabolism > Xenobiotics biodegradation and metabolism

Reactions
4-Hydroxy-3-methoxy-benzaldehyde => Vanillate. 4-Hydroxy-3-methoxy-benzaldehyde + NAD+ + H2O <=> Vanillate + NADH + H+ (R05699, EC 1.2.1.67). Catalysed by vanillin dehydrogenase: GJV52_02870.
Vanillate => 3,4-Dihydroxybenzoate. Vanillate + Oxygen + NADH + H+ <=> 3,4-Dihydroxybenzoate + NAD+ + H2O + Formaldehyde (R05274, EC 1.14.13.82). Catalysed by vanillate monooxygenase: GJV52_04080; vanillate monooxygenase ferredoxin subunit: GJV52_04075.
3,4-Dihydroxybenzoate => 4-Carboxy-2-hydroxymuconate semialdehyde. 3,4-Dihydroxybenzoate + Oxygen <=> 4-Carboxy-2-hydroxymuconate semialdehyde (R01632, EC 1.13.11.8). Catalysed by protocatechuate 4,5-dioxygenase, alpha chain: ligA (GJV52_09130); protocatechuate 4,5-dioxygenase, beta chain: GJV52_09125.
Phenol => 4-Hydroxybenzoate. 4-Hydroxybenzoate <=> Phenol + CO2 (R01238, EC 4.1.1.61). Catalysed by flavin prenyltransferase: GJV52_04440.
3-O-Methylgallate => 2-Pyrone-4,6-dicarboxylate. 3-O-Methylgallate + Oxygen <=> 2-Pyrone-4,6-dicarboxylate + Methanol (R04280, EC 1.13.11.8). Catalysed by protocatechuate 4,5-dioxygenase, alpha chain: ligA; protocatechuate 4,5-dioxygenase, beta chain: GJV52_09125.
2-Pyrone-4,6-dicarboxylate => (1E)-4-Oxobut-1-ene-1,2,4-tricarboxylate. 2-Pyrone-4,6-dicarboxylate + H2O <=> (1E)-4-Oxobut-1-ene-1,2,4-tricarboxylate (R04277, EC 3.1.1.57). Catalysed by 2-pyrone-4,6-dicarboxylate lactonase: GJV52_09135.
Gallate => (1E)-4-Oxobut-1-ene-1,2,4-tricarboxylate. Gallate + Oxygen <=> (1E)-4-Oxobut-1-ene-1,2,4-tricarboxylate (R09565, EC 1.13.11.8). Catalysed by protocatechuate 4,5-dioxygenase, alpha chain: ligA; protocatechuate 4,5-dioxygenase, beta chain: GJV52_09125.
3-O-Methylgallate => 4-Carboxy-2-hydroxy-6-methoxy-6-oxohexa-2,4-dienoate. 3-O-Methylgallate + Oxygen <=> 4-Carboxy-2-hydroxy-6-methoxy-6-oxohexa-2,4-dienoate (R09272, EC 1.13.11.8). Catalysed by protocatechuate 4,5-dioxygenase, alpha chain: ligA; protocatechuate 4,5-dioxygenase, beta chain: GJV52_09125.
2-Hydroxy-2-hydropyrone-4,6-dicarboxylate + NAD+ <=> 2-Pyrone-4,6-dicarboxylate + NADH + H+ (R04278, EC 1.1.1.312). Catalysed by 2-hydroxy-4-carboxymuconate semialdehyde hemiacetal dehydrogenase: GJV52_09120.
2-Hydroxy-2-hydropyrone-4,6-dicarboxylate + NADP+ <=> 2-Pyrone-4,6-dicarboxylate + NADPH + H+ (R04279, EC 1.1.1.312). Catalysed by 2-hydroxy-4-carboxymuconate semialdehyde hemiacetal dehydrogenase: GJV52_09120.
